Pathway: Cationic antimicrobial peptide (CAMP) resistance - Pseudomonas luteola
KEGG pathway plul01503
Organism: Pseudomonas luteola (Prokaryotes > Bacteria > other Gammaproteobacteria > Pseudomonas)
Derived from the reference map by orthology, which does not show that the pathway is active here.
Class: Human Diseases > Drug resistance: antimicrobial

Interactions and regulation (reference wiring, genes placed by orthology)
- Key: -> activation, -| inhibition, => induced expression, =| repressed expression, --- binding, -+- dissociation, ..> indirect effect, -/- lost interaction, ... state change.
- C18G peptide -> FOB45_25830 [phoQ]
- FOB45_25830 [phoQ] -> FOB45_25835 [phoP]
- FOB45_16760 [cpxR] => FOB45_22395 [amiABC]/FOB45_09190 [amiABC]; FOB45_18830 [degP]; FOB45_24210 [dsbA]; FOB45_14620 [PPIA]
- FOB45_04475 [acrA]/FOB45_06385 [acrA]/FOB45_09095 [acrA] --- FOB45_04470 [acrB]/FOB45_06380 [acrB]/FOB45_09100 [acrB]
- the complex of FOB45_04475 [acrA]/FOB45_06385 [acrA]/FOB45_09095 [acrA] + FOB45_04470 [acrB]/FOB45_06380 [acrB]/FOB45_09100 [acrB] --- FOB45_21610 [tolC]
- lpxA -> KDO2-lipid A

Genes
- FOB45_25830: HAMP domain-containing protein [K07637; EC 2.7.13.3]
- FOB45_25835: response regulator transcription factor [K07660]
- FOB45_01195: phosphoethanolamine--lipid A transferase [K03760; EC 2.7.8.43]
- FOB45_12035: phosphoethanolamine--lipid A transferase [K03760; EC 2.7.8.43]
- FOB45_16760: response regulator transcription factor [K07662]
- FOB45_22395: AMIN domain-containing protein [K01448; EC 3.5.1.28]
- FOB45_09190: AMIN domain-containing protein [K01448; EC 3.5.1.28]
- FOB45_18830: DegQ family serine endoprotease [K04771; EC 3.4.21.107]
- FOB45_24210: thiol:disulfide interchange protein DsbA/DsbL [K03673; EC 1.8.4.15]
- FOB45_14620: peptidylprolyl isomerase A [K03767; EC 5.2.1.8]
- FOB45_04475: efflux RND transporter periplasmic adaptor subunit [K03585]
- FOB45_06385: efflux RND transporter periplasmic adaptor subunit [K03585]
- FOB45_09095: efflux RND transporter periplasmic adaptor subunit [K03585]
- FOB45_04470: multidrug efflux RND transporter permease subunit [K18138]
- FOB45_06380: efflux RND transporter permease subunit [K18138]
- FOB45_09100: efflux RND transporter permease subunit [K18138]
- FOB45_21610: TolC family outer membrane protein [K12340]
- lpxA (FOB45_20045): acyl-ACP--UDP-N-acetylglucosamine O-acyltransferase [K00677; EC 2.3.1.129]
- mprF (FOB45_19770): bifunctional lysylphosphatidylglycerol flippase/synthetase MprF [K14205; EC 2.3.2.3]
